# Cell cycle organisation > DNA replication > preinitiation > origin recognition complex > component ORC5

Organism: Capsicum annuum
Source: MapMan bin assignment (PLAZA 5.0)

Genes assigned to this bin (1):
- CAN.G78.90

Identifier: 13.2.1.1.5
Parent bin: Cell cycle organisation > DNA replication > preinitiation > origin recognition complex
